LOC104092228 targets
Nicotiana tomentosiformis, PlantRegMap

Genes with the motif in their promoter (554):
LOC104084475, LOC104084593, LOC104084669, LOC104084829, LOC104084853, LOC104084858, LOC104084966, LOC104084994, LOC104085027, LOC104085071, LOC104085121, LOC104085162, LOC104085271, LOC104085593, LOC104085798, LOC104085860, LOC104085989, LOC104085990, LOC104085997, LOC104086080, LOC104086175, LOC104086196, LOC104086286, LOC104086299, LOC104086364,
LOC104086414, LOC104086506, LOC104086518, LOC104086579, LOC104086615, LOC104086675, LOC104086781, LOC104086783, LOC104086876, LOC104086975, LOC104087129, LOC104087142, LOC104087158, LOC104087176, LOC104087218, LOC104087292, LOC104087311, LOC104087354, LOC104087374, LOC104087406, LOC104087493, LOC104087500, LOC104087509, LOC104087606, LOC104087663,
LOC104087776, LOC104087854, LOC104087912, LOC104088024, LOC104088065, LOC104088205, LOC104088212, LOC104088238, LOC104088278, LOC104088341, LOC104088376, LOC104088667, LOC104088668, LOC104089131, LOC104089253, LOC104089344, LOC104089477, LOC104089495, LOC104089540, LOC104089686, LOC104089715, LOC104089716, LOC104089840, LOC104089844, LOC104089849,
LOC104089893, LOC104090005, LOC104090238, LOC104090267, LOC104090324, LOC104090663, LOC104090732, LOC104090746, LOC104090793, LOC104090820, LOC104090934, LOC104090982, LOC104091082, LOC104091129, LOC104091147, LOC104091244, LOC104091427, LOC104091482, LOC104091551, LOC104091623, LOC104091734, LOC104091741, LOC104091850, LOC104091852, LOC104091880,
LOC104092103, LOC104092356, LOC104092380, LOC104092382, LOC104092443, LOC104092480, LOC104092526, LOC104092623, LOC104092627, LOC104092628, LOC104092654, LOC104092735, LOC104092993, LOC104093081, LOC104093135, LOC104093170, LOC104093244, LOC104093466, LOC104093594, LOC104093735, LOC104093817, LOC104093874, LOC104093985, LOC104093992, LOC104094024,
LOC104094061, LOC104094091, LOC104094138, LOC104094188, LOC104094214, LOC104094318, LOC104094378, LOC104094438, LOC104094513, LOC104094617, LOC104094650, LOC104094730, LOC104094802, LOC104094877, LOC104094935, LOC104095046, LOC104095346, LOC104095405, LOC104095422, LOC104095423, LOC104095617, LOC104095653, LOC104095665, LOC104095667, LOC104095917,
LOC104095941, LOC104096001, LOC104096036, LOC104096057, LOC104096121, LOC104096248, LOC104096320, LOC104096327, LOC104096527, LOC104096575, LOC104096591, LOC104096680, LOC104096688, LOC104096760, LOC104096848, LOC104097001, LOC104097010, LOC104097034, LOC104097114, LOC104097120, LOC104097222, LOC104097238, LOC104097315, LOC104097369, LOC104097384,
LOC104097432, LOC104097433, LOC104097465, LOC104097528, LOC104097571, LOC104097587, LOC104097657, LOC104097690, LOC104097790, LOC104097840, LOC104097858, LOC104097865, LOC104097874, LOC104097925, LOC104097980, LOC104098003, LOC104098022, LOC104098131, LOC104098154, LOC104098174, LOC104098254, LOC104098273, LOC104098393, LOC104098512, LOC104098632,
LOC104098694, LOC104098790, LOC104098996, LOC104099130, LOC104099249, LOC104099298, LOC104099482, LOC104099544, LOC104099751, LOC104100002, LOC104100087, LOC104100154, LOC104100159, LOC104100196, LOC104100242, LOC104100311, LOC104100484, LOC104100536, LOC104100655, LOC104100662, LOC104100672, LOC104100679, LOC104100821, LOC104100823, LOC104100832,
LOC104100856, LOC104100910, LOC104100915, LOC104100922, LOC104100925, LOC104100934, LOC104100936, LOC104100988, LOC104101045, LOC104101084, LOC104101174, LOC104101312, LOC104101324, LOC104101385, LOC104101522, LOC104101542, LOC104101602, LOC104101689, LOC104101723, LOC104101724, LOC104101799, LOC104101830, LOC104101850, LOC104101963, LOC104101980,
LOC104102020, LOC104102026, LOC104102046, LOC104102179, LOC104102196, LOC104102212, LOC104102220, LOC104102221, LOC104102236, LOC104102284, LOC104102319, LOC104102374, LOC104102607, LOC104102652, LOC104102669, LOC104102672, LOC104102702, LOC104102753, LOC104102764, LOC104102805, LOC104102909, LOC104102959, LOC104103013, LOC104103037, LOC104103040,
LOC104103049, LOC104103112, LOC104103323, LOC104103363, LOC104103434, LOC104103436, LOC104103455, LOC104103467, LOC104103541, LOC104103649, LOC104103705, LOC104103721, LOC104103751, LOC104103967, LOC104104018, LOC104104193, LOC104104195, LOC104104211, LOC104104342, LOC104104399, LOC104104405, LOC104104722, LOC104104799, LOC104104817, LOC104104825,
LOC104104866, LOC104104959, LOC104105074, LOC104105120, LOC104105148, LOC104105161, LOC104105217, LOC104105245, LOC104105407, LOC104105476, LOC104105499, LOC104105512, LOC104105525, LOC104105542, LOC104105559, LOC104105575, LOC104105588, LOC104105708, LOC104105709, LOC104105743, LOC104105791, LOC104105825, LOC104105867, LOC104105952, LOC104105995,
LOC104106017, LOC104106019, LOC104106159, LOC104106220, LOC104106243, LOC104106293, LOC104106301, LOC104106342, LOC104106343, LOC104106346, LOC104106369, LOC104106413, LOC104106607, LOC104106682, LOC104106687, LOC104106714, LOC104106771, LOC104106833, LOC104106896, LOC104106909, LOC104106957, LOC104107012, LOC104107083, LOC104107084, LOC104107096,
LOC104107130, LOC104107233, LOC104107348, LOC104107573, LOC104107691, LOC104108216, LOC104108246, LOC104108287, LOC104108310, LOC104108314, LOC104108335, LOC104108368, LOC104108377, LOC104108486, LOC104108602, LOC104108616, LOC104108632, LOC104108637, LOC104108643, LOC104108834, LOC104108942, LOC104109058, LOC104109175, LOC104109178, LOC104109239,
LOC104109257, LOC104109301, LOC104109326, LOC104109336, LOC104109341, LOC104109414, LOC104109418, LOC104109463, LOC104109499, LOC104109626, LOC104109660, LOC104109728, LOC104109848, LOC104109916, LOC104109931, LOC104109947, LOC104109983, LOC104110102, LOC104110255, LOC104110308, LOC104110321, LOC104110370, LOC104110373, LOC104110451, LOC104110554,
LOC104110772, LOC104110788, LOC104110791, LOC104110877, LOC104111002, LOC104111068, LOC104111072, LOC104111076, LOC104111176, LOC104111221, LOC104111241, LOC104111314, LOC104111388, LOC104111396, LOC104111424, LOC104111492, LOC104111537, LOC104111655, LOC104111805, LOC104111877, LOC104111926, LOC104111949, LOC104112205, LOC104112288, LOC104112340,
LOC104112372, LOC104112412, LOC104112516, LOC104112615, LOC104112662, LOC104112759, LOC104112829, LOC104112833, LOC104112863, LOC104112947, LOC104112968, LOC104112974, LOC104113142, LOC104113256, LOC104113326, LOC104113377, LOC104113414, LOC104113416, LOC104113681, LOC104113728, LOC104113872, LOC104113949, LOC104114049, LOC104114371, LOC104114531,
LOC104114697, LOC104114896, LOC104115003, LOC104115029, LOC104115142, LOC104115216, LOC104115303, LOC104115311, LOC104115335, LOC104115337, LOC104115495, LOC104115635, LOC104115687, LOC104115858, LOC104115864, LOC104116000, LOC104116042, LOC104116067, LOC104116085, LOC104116604, LOC104116632, LOC104116643, LOC104116829, LOC104116832, LOC104116893,
LOC104117083, LOC104117104, LOC104117218, LOC104117479, LOC104117529, LOC104117561, LOC104117575, LOC104117592, LOC104117790, LOC104117889, LOC104117893, LOC104117902, LOC104118270, LOC104118278, LOC104118303, LOC104118460, LOC104118490, LOC104118521, LOC104118573, LOC104118575, LOC104118684, LOC104118712, LOC104118815, LOC104118818, LOC104118835,
LOC104118915, LOC104118932, LOC104118969, LOC104119213, LOC104119414, LOC104119420, LOC104119488, LOC104119498, LOC104119556, LOC104119668, LOC104119730, LOC104119759, LOC104119789, LOC104119834, LOC104119882, LOC104119883, LOC104120063, LOC104120120, LOC104120218, LOC104120257, LOC104120292, LOC104120305, LOC104120323, LOC104120336, LOC104120346,
LOC104120428, LOC104120512, LOC104120565, LOC104120693, LOC104120709, LOC104120725, LOC104120767, LOC104120992, LOC104120996, LOC104121022, LOC104121032, LOC104121072, LOC104121157, LOC104121188, LOC104121198, LOC104121219, LOC104121226, LOC104121310, LOC104121349, LOC104121487, LOC104121596, LOC104121643, LOC104121692, TRNAC-ACA, TRNAK-CUU,
TRNAK-UUU, TRNAN-GUU, TRNAR-ACG, trnR
